Organism: Gossypium hirsutum
Source: MapMan bin assignment (PLAZA 5.0)

Genes assigned to this bin (2):
- Gohir.A01G100200
- Gohir.D01G084900

MapMan bin: Amino acid metabolism > degradation > gamma-aminobutyrate (GABA) > succinate formation > NAD-dependent succinic semialdehyde dehydrogenase
Identifier: 4.2.2.2.1
Parent bin: Amino acid metabolism > degradation > gamma-aminobutyrate (GABA) > succinate formation
